# Lipid metabolism > galactolipid and sulfolipid biosynthesis > galactolipid galactosyltransferase (SFR2)

Organism: Coffea canephora
Source: MapMan bin assignment (PLAZA 5.0)

Genes assigned to this bin (1):
- Cc03_g00500

Identifier: 5.3.4
Parent bin: Lipid metabolism > galactolipid and sulfolipid biosynthesis
